Organism: Candidatus Enterovibrio altilux. Proteins placed by automatic annotation (unreviewed entries).

Sub-pathway: (R)-pantoate from 3-methyl-2-oxobutanoate
Step 1 of 2: 3-methyl-2-oxobutanoate hydroxymethyltransferase (EC 2.1.2.11). Genes: panB (BTN50_0728, A0A291B8B8)
  (6R)-5,10-methylene-5,6,7,8-tetrahydrofolate + 3-methyl-2-oxobutanoate + H2O = 2-dehydropantoate + (6S)-5,6,7,8-tetrahydrofolate [RHEA:11824]
Step 2 of 2: 2-dehydropantoate 2-reductase (EC 1.1.1.169). Genes: BTN50_1831 (A0A291BB71)
  (R)-pantoate + NADP(+) = 2-dehydropantoate + NADPH + H(+) [RHEA:16233]

Sub-pathway: (R)-pantothenate from (R)-pantoate and beta-alanine
Step 1 of 1: pantoate--beta-alanine ligase (AMP-forming) (EC 6.3.2.1). Genes: panC (BTN50_0729, A0A291B8C8)
  (R)-pantoate + beta-alanine + ATP = (R)-pantothenate + AMP + diphosphate + H(+) [RHEA:10912]

Pathway: (R)-pantothenate biosynthesis (cofactor biosynthesis) in Candidatus Enterovibrio altilux.
